Organism: Palleronia salina. Proteins placed by automatic annotation (unreviewed entries).

Sub-pathway: IMP from 5-formamido-1-(5-phospho-D-ribosyl)imidazole-4-carboxamide
Step 1 of 1: IMP cyclohydrolase (EC 3.5.4.10); phosphoribosylaminoimidazolecarboxamide formyltransferase (EC 2.1.2.3). Genes: purH (SAMN04488012_11165, A0A1M6K7W2)
  IMP + H2O = 5-formamido-1-(5-phospho-D-ribosyl)imidazole-4-carboxamide [RHEA:18445]
  (6R)-10-formyltetrahydrofolate + 5-amino-1-(5-phospho-beta-D-ribosyl)imidazole-4-carboxamide = 5-formamido-1-(5-phospho-D-ribosyl)imidazole-4-carboxamide + (6S)-5,6,7,8-tetrahydrofolate [RHEA:22192]

Sub-pathway: N(1)-(5-phospho-D-ribosyl)glycinamide from 5-phospho-alpha-D-ribose 1-diphosphate
Step 1 of 2: amidophosphoribosyltransferase (EC 2.4.2.14). Genes: purF (SAMN04488012_104142, A0A1M6FZT5)
  5-phospho-beta-D-ribosylamine + L-glutamate + diphosphate = 5-phospho-alpha-D-ribose 1-diphosphate + L-glutamine + H2O [RHEA:14905]
Step 2 of 2: phosphoribosylamine--glycine ligase (EC 6.3.4.13). Genes: purD (SAMN04488012_11535, A0A1M6LF71)
  5-phospho-beta-D-ribosylamine + glycine + ATP = N(1)-(5-phospho-beta-D-ribosyl)glycinamide + ADP + phosphate + H(+) [RHEA:17453]

Sub-pathway: N(2)-formyl-N(1)-(5-phospho-D-ribosyl)glycinamide from N(1)-(5-phospho-D-ribosyl)glycinamide (10-formyl THF route)
Step 1 of 1: phosphoribosylglycinamide formyltransferase 1 (EC 2.1.2.2). Genes: purN (SAMN04488012_101486, A0A1M6BGJ4)
  N(1)-(5-phospho-beta-D-ribosyl)glycinamide + (6R)-10-formyltetrahydrofolate = N(2)-formyl-N(1)-(5-phospho-beta-D-ribosyl)glycinamide + (6S)-5,6,7,8-tetrahydrofolate + H(+) [RHEA:15053]

Sub-pathway: 5-amino-1-(5-phospho-D-ribosyl)imidazole from N(2)-formyl-N(1)-(5-phospho-D-ribosyl)glycinamide
Step 1 of 2: phosphoribosylformylglycinamidine synthase (EC 6.3.5.3). Genes: purL (SAMN04488012_10148, A0A1M6AA29), purS (SAMN04488012_10790, A0A1M6IAA7)
  N(2)-formyl-N(1)-(5-phospho-beta-D-ribosyl)glycinamide + L-glutamine + ATP + H2O = 2-formamido-N(1)-(5-O-phospho-beta-D-ribosyl)acetamidine + L-glutamate + ADP + phosphate + H(+) [RHEA:17129]
Step 1 of 2: phosphoribosylformylglycinamidine synthase (EC 6.3.5.3); glutaminase (EC 3.5.1.2). Genes: purQ (SAMN04488012_10792, A0A1M6IAI4)
  N(2)-formyl-N(1)-(5-phospho-beta-D-ribosyl)glycinamide + L-glutamine + ATP + H2O = 2-formamido-N(1)-(5-O-phospho-beta-D-ribosyl)acetamidine + L-glutamate + ADP + phosphate + H(+) [RHEA:17129]
  L-glutamine + H2O = L-glutamate + NH4(+) [RHEA:15889]
Step 2 of 2: phosphoribosylformylglycinamidine cyclo-ligase (EC 6.3.3.1). Genes: purM (SAMN04488012_101487, A0A1M6BGK3)
  2-formamido-N(1)-(5-O-phospho-beta-D-ribosyl)acetamidine + ATP = 5-amino-1-(5-phospho-beta-D-ribosyl)imidazole + ADP + phosphate + H(+) [RHEA:23032]

Sub-pathway: 5-amino-1-(5-phospho-D-ribosyl)imidazole-4-carboxylate from 5-amino-1-(5-phospho-D-ribosyl)imidazole (N5-CAIR route)
Step 1 of 2: 5-(carboxyamino)imidazole ribonucleotide synthase (EC 6.3.4.18). Genes: purK (SAMN04488012_10829, A0A1M6ILV2)
  5-amino-1-(5-phospho-beta-D-ribosyl)imidazole + hydrogencarbonate + ATP = 5-carboxyamino-1-(5-phospho-D-ribosyl)imidazole + ADP + phosphate + 2 H(+) [RHEA:19317]
Step 2 of 2: 5-(carboxyamino)imidazole ribonucleotide mutase (EC 5.4.99.18). Genes: purE (SAMN04488012_10830, A0A1M6ILQ4)
  5-carboxyamino-1-(5-phospho-D-ribosyl)imidazole + H(+) = 5-amino-1-(5-phospho-D-ribosyl)imidazole-4-carboxylate [RHEA:13193]

Sub-pathway: 5-amino-1-(5-phospho-D-ribosyl)imidazole-4-carboxamide from 5-amino-1-(5-phospho-D-ribosyl)imidazole-4-carboxylate
Step 1 of 2: phosphoribosylaminoimidazolesuccinocarboxamide synthase (EC 6.3.2.6). Genes: purC (SAMN04488012_10789, A0A1M6IAC8)
  5-amino-1-(5-phospho-D-ribosyl)imidazole-4-carboxylate + L-aspartate + ATP = (2S)-2-[5-amino-1-(5-phospho-beta-D-ribosyl)imidazole-4-carboxamido]succinate + ADP + phosphate + 2 H(+) [RHEA:22628]
Step 2 of 2: adenylosuccinate lyase (EC 4.3.2.2). Genes: SAMN04488012_11440 (A0A1M6L5F3)
  (2S)-2-[5-amino-1-(5-phospho-beta-D-ribosyl)imidazole-4-carboxamido]succinate = 5-amino-1-(5-phospho-beta-D-ribosyl)imidazole-4-carboxamide + fumarate [RHEA:23920]
  N(6)-(1,2-dicarboxyethyl)-AMP = fumarate + AMP [RHEA:16853]

Sub-pathway: formate from 10-formyl-5,6,7,8-tetrahydrofolate
Step 1 of 1: formyltetrahydrofolate deformylase (EC 3.5.1.10). Genes: purU (SAMN04488012_11746, A0A1M6LT92)
  (6R)-10-formyltetrahydrofolate + H2O = (6S)-5,6,7,8-tetrahydrofolate + formate + H(+) [RHEA:19833]

Pathway: IMP biosynthesis via de novo pathway (purine metabolism) in Palleronia salina.
